Cytoskeleton organisation > microfilament network > myosin microfilament-based motor protein activities > class VIII myosin
Citrus clementina, MapMan bin assignment (PLAZA 5.0)

Identifier: 20.2.4.2
Parent bin: Cytoskeleton organisation > microfilament network > myosin microfilament-based motor protein activities

Genes assigned to this bin (2):
- LOC18054548 (myosin-2)
- LOC18043566 (myosin-1)
